Eukaryotic Translation Initiation

Organism: Dictyostelium discoideum
Source: Reactome R-DDI-72613; GO: translational initiation (GO:0006413)

Inferred computationally, by protein orthology, from the curated human pathway; names of forms and residue numbers follow that pathway's proteins.

Parent pathway: Translation
Sub-pathways:
- L13a-mediated translational silencing of Ceruloplasmin expression
- Cap-dependent Translation Initiation

Evidence (PubMed): 20444697

Participating genes (sub-pathways included) (114): DDB_G0274523, DDB_G0282441, DDB_G0292472, eif1a, eif2b1, eif2b2, eif2b3, eif2b4, eif2b5, eif2s1, eif2s2, eif2s3, eif3A, eif3B, eif3C, eif3E, eif3G, eif3H, eif3I, eif3J, eif3K, eif3L, eif3d, eif3f, eif3m, eif4e, eif4g, eif5, eif5b, febA, ifdA, nedd8l1, nedd8l2, pabpc1A, pabpc1B, rpl10, rpl10a, rpl11, rpl12, rpl13, rpl13a, rpl14, rpl15-1, rpl17, rpl18, rpl18a, rpl19, rpl21, rpl23, rpl23a, rpl24, rpl26, rpl27, rpl27a, rpl28, rpl29, rpl3, rpl30, rpl31, rpl32, rpl35, rpl35a, rpl36, rpl36a, rpl37, rpl38, rpl39, rpl4, rpl5, rpl6, rpl7, rpl7a, rpl8, rpl9, rplp0, rplp1, rplp2, rps10, rps11, rps12, rps13, rps14, rps15, rps15a, rps16, rps17, rps18, rps19, rps2, rps20, rps21, rps23, rps24, rps25, rps26, rps27, rps28, rps29, rps3, rps3a, rps4, rps5, rps6, rps7, rps8, rps9, rpsA, ubqB, ubqD, ubqF, ubqG, ubqH, ubqI, ubqJ